L-phenylalanine biosynthesis in Paraburkholderia susongensis

Class: Amino-acid biosynthesis. Proteins placed by automatic annotation (unreviewed entries).

Sub-pathway: phenylpyruvate from prephenate
Step 1 of 1: prephenate dehydratase (EC 4.2.1.51). Genes: SAMN06265784_104466 (A0A1X7KWH2)
  prephenate + H(+) = 3-phenylpyruvate + CO2 + H2O [RHEA:21648]
Step 1 of 1: prephenate dehydratase (EC 4.2.1.51); chorismate mutase (EC 5.4.99.5). Genes: SAMN06265784_101870 (A0A1X7IMR2)
  prephenate + H(+) = 3-phenylpyruvate + CO2 + H2O [RHEA:21648]
  chorismate = prephenate [RHEA:13897]
